DTTP biosynthesis in Bacteroides reticulotermitis JCM 10512

Class: Pyrimidine metabolism. Proteins placed by automatic annotation (unreviewed entries).

Member: thymidylate synthase (EC 2.1.1.45). Genes: thyA (JCM10512_3375, W4UUV4)
  dUMP + (6R)-5,10-methylene-5,6,7,8-tetrahydrofolate = 7,8-dihydrofolate + dTMP [RHEA:12104]
